Organism: Syntrophothermus lipocalidus DSM 12680, genome GCF_000092405.1 (Clostridia); 5 of 16 orthologous groups of one pathway present.

- Icd, Isocitrate dehydrogenase (COG0538; EC 1.1.1.42): SLIP_RS02485 (WP_013174697.1, 422 aa)
  D-threo-isocitrate + NADP(+) = 2-oxoglutarate + CO2 + NADPH
- LeuB, Isocitrate dehydrogenase (COG0473; EC 1.1.1.42): SLIP_RS10680 (WP_013176300.1, 359 aa)
  D-threo-isocitrate + NADP(+) = 2-oxoglutarate + CO2 + NADPH
- SdhA, Succinate dehydrogenase, flavoprotein subunit (COG1053; EC 1.3.5.1): SLIP_RS01090 (WP_013174415.1, 513 aa), SLIP_RS08310 (WP_013175833.1, 567 aa)
  a quinone + succinate = fumarate + a quinol
- TtdA, Fumarate hydratase class I, N-terminal domain (COG1951; EC 4.2.1.2): SLIP_RS10170 (WP_013176201.1, 280 aa)
  (S)-malate = fumarate + H2O
- FumA, Fumarate hydratase class I, C-terminal domain (COG1838; EC 4.2.1.2): SLIP_RS10165 (WP_013176200.1, 182 aa)
  (S)-malate = fumarate + H2O
Not found in this genome: GltA (COG0372), AcnA (COG1048), AcnB (COG1049), IcdM (COG2838), SucA (COG0567), SucD (COG0074), SucC (COG0045), SdhB/FrdB (COG0479), FumC (COG0114), Mdh (COG0039), AllD (COG2055)

Pathway or system: TCA cycle.
